# Cell cycle organisation > cytokinesis > phragmoplast microtubule organization > microtubule-based motor protein (Kinesin-10)

Organism: Eragrostis curvula
Source: MapMan bin assignment (PLAZA 5.0)

Genes assigned to this bin (1):
- EJB05_19268

Identifier: 13.4.3.4
Parent bin: Cell cycle organisation > cytokinesis > phragmoplast microtubule organization
